UDP-alpha-D-glucuronate biosynthesis in Glycomyces artemisiae

Class: Nucleotide-sugar biosynthesis. Proteins placed by automatic annotation (unreviewed entries).

Sub-pathway: UDP-alpha-D-glucuronate from UDP-alpha-D-glucose
Step 1 of 1: UDP-glucose 6-dehydrogenase (EC 1.1.1.22). Genes: B0I28_10494 (A0A2T0ULX4)
  UDP-alpha-D-glucose + 2 NAD(+) + H2O = UDP-alpha-D-glucuronate + 2 NADH + 3 H(+) [RHEA:23596]
